microRNA family: miR-652-3p (seed AUGGCGC)
Species: Mus musculus
Database: TargetScanHuman 8.0
Description: Members: mmu-miR-652-3p AAUGGCGCCACUAGGGUUGUG
Method: default predictions from seed matches in 3' UTRs; a lower score predicts stronger repression; sites lie in this species' sequence aligned to the human 3' UTR, and genes are matched by the human symbol

Cumulative weighted context++ score -0.4 or lower (4):
- Isl1 (ISL1 transcription factor, LIM/homeodomain)
- Nptn (neuroplastin)
- Nxf1 (nuclear RNA export factor 1)
- Tnrc6a (trinucleotide repeat containing 6a)

Score from -0.4 to -0.2 (5):
Prrx1, Trp53, Rab35, Ube2i, Gpatch2l

Score weaker than -0.2, or not scored (6):
Ggcx, Capzb, Hoxa9, RP1-170O19.20, Ubd, Slc35h1
